FMN biosynthesis in Sinosuthora webbiana

Class: Cofactor biosynthesis. Proteins placed by automatic annotation (unreviewed entries).

Sub-pathway: FMN from riboflavin (ATP route)
Step 1 of 1: riboflavin kinase (EC 2.7.1.26). Genes: Rfk (SINWEB_R02774, A0A7K4UH35)
  riboflavin + ATP = FMN + ADP + H(+) [RHEA:14357]
